One subsystem of EMBL GEMs Kocuria polaris CMS 76or, a genome-scale metabolic model of Kocuria polaris CMS 76or: 39 reactions and 24 genes.
The model file names no subsystems; reactions are grouped by the subsystem or pathway that their identifiers have in BiGG, VMH, KEGG or MetaCyc, so a group may be only a fragment of its pathway.

1. Calcium / sodium antiporter (1:1)
   Calcium [cytosol] + Sodium [periplasm] <=> Sodium [cytosol] + Calcium [periplasm]
   Genes: WP_035924927.1

2. FMNH2-dependent monooxygenase (methanesulfonate), EC 1.14.14.5
   Reduced FMN + Methanesulfonate + O2 => Formaldehyde + FMN + H+ + H2O + Sulfite  (cytosol)
   Genes: WP_035929484.1

3. Fe-enterobactin transport via ABC system (periplasm), EC 3.6.3.34
   ATP [cytosol] + H2O [cytosol] + Fe-enterobactin [periplasm] => ADP [cytosol] + Fe-enterobactin [cytosol] + H+ [cytosol] + Phosphate [cytosol]
   Genes: WP_017834696.1 and WP_017834697.1 and WP_035923388.1 and WP_052132702.1

4. Fe-enterobactin reduction (Fe(III)-unloading)
   FADH2 + 2 Fe-enterobactin => 2 Enterochelin + FAD + 2 Fe2+ + 2 H+  (cytosol)

5. Iron (Fe+2) transport out via proton antiport (periplasm)
   Fe2+ [cytosol] + H+ [periplasm] => H+ [cytosol] + Fe2+ [periplasm]

6. Iron (+2) transport in via permease (no H+)
   Fe2+ [periplasm] => Fe2+ [cytosol]
   Genes: WP_035927447.1

7. Ferroxidase, EC 1.16.3.1
   4 Fe2+ + 4 H+ + O2 => 4 Fe3+ + 2 H2O  (periplasm)
   Genes: WP_052133075.1

8. Iron (III) transport via ABC system (periplasm to cytoplasm), EC 3.6.3.30
   ATP [cytosol] + H2O [cytosol] + Fe3+ [periplasm] => ADP [cytosol] + Fe3+ [cytosol] + H+ [cytosol] + Phosphate [cytosol]
   Genes: WP_035924383.1 and WP_052132773.1 and WP_081994216.1

9. Enterochelin transport (secretion periplasm)
   Enterochelin [periplasm] + H+ [periplasm] => H+ [cytosol] + Enterochelin [extracellular space]

10. Mercury (Hg+2) ABC transporter (periplasm)
   ATP [cytosol] + H2O [cytosol] + Hg2+ [cytosol] => ADP [cytosol] + H+ [cytosol] + Phosphate [cytosol] + Hg2+ [periplasm]
   Genes: WP_035925943.1

11. Magnesium (Mg+2) ABC transporter (ubtake, periplasm), EC 3.6.3.2
   ATP [cytosol] + H2O [cytosol] + Magnesium [periplasm] => ADP [cytosol] + H+ [cytosol] + Magnesium [cytosol] + Phosphate [cytosol]
   Genes: WP_035927165.1

12. Molybdate transport via ABC system (periplasm), EC 3.6.3.29
   ATP [cytosol] + H2O [cytosol] + Molybdate [periplasm] => ADP [cytosol] + H+ [cytosol] + Molybdate [cytosol] + Phosphate [cytosol]
   Genes: WP_035925552.1 and WP_035925557.1

13. Sodium transport out via proton antiport (cytoplasm to periplasm)
   Sodium [cytosol] + H+ [periplasm] => H+ [cytosol] + Sodium [periplasm]
   Genes: WP_052133010.1

14. Ammonia reversible transport (periplasm)
   Ammonium [periplasm] <=> Ammonium [cytosol]
   Genes: none (spontaneous)

15. Nickle (Ni+2) ABC transporter (periplasm), EC 3.6.3.24
   ATP [cytosol] + H2O [cytosol] + Nickel [cytosol] => ADP [cytosol] + H+ [cytosol] + Phosphate [cytosol] + Nickel [periplasm]
   Genes: WP_035925943.1

16. Nickle (Ni+2) transport out via proton antiport (periplasm)
   Nickel [cytosol] + H+ [periplasm] => H+ [cytosol] + Nickel [periplasm]
   Genes: WP_017833481.1

17. Nitrite transport in via proton symport, reversible (periplasm)
   H+ [periplasm] + Nitrite [periplasm] <=> H+ [cytosol] + Nitrite [cytosol]
   Genes: WP_035925789.1

18. O2 transport via diffusion (periplasm)
   O2 [periplasm] <=> O2 [cytosol]
   Genes: none (spontaneous)

19. Phosphate reversible transport via symport (periplasm)
   H+ [periplasm] + Phosphate [periplasm] <=> H+ [cytosol] + Phosphate [cytosol]
   Genes: WP_035926070.1

20. Salmochelin S4 Fe III transport via ABC system periplasm
   ATP [cytosol] + H2O [cytosol] + Salmochelin-S4-Fe-III [periplasm] => ADP [cytosol] + H+ [cytosol] + Phosphate [cytosol] + Salmochelin-S4-Fe-III [cytosol]
   Genes: WP_017834696.1 and WP_017834697.1 and WP_035923388.1 and WP_052132702.1

21. Salmochelin S4 Fe III reduction Fe III unloading
   FADH2 + 2 Salmochelin-S4-Fe-III => FAD + 2 Fe2+ + 2 H+ + 2 Salmochelin-S4  (cytosol)

22. Salmochelin S4 transport secretion periplasm
   H+ [periplasm] + Salmochelin-S4 [periplasm] => H+ [cytosol] + Salmochelin-S4 [extracellular space]

23. Cadmium (Cd+2) ABC transporter (periplasm), EC 3.6.3.46
   ATP [cytosol] + Cadmium [cytosol] + H2O [cytosol] => ADP [cytosol] + H+ [cytosol] + Phosphate [cytosol] + Cadmium [periplasm]
   Genes: WP_035925943.1

24. Cadmium (+2) transport in via permease (no H+)
   Cadmium [periplasm] => Cadmium [cytosol]
   Genes: WP_035927447.1

25. Cadmium (Cd+2) transport out via proton antiport (periplasm)
   Cadmium [cytosol] + H+ [periplasm] => H+ [cytosol] + Cadmium [periplasm]
   Genes: WP_017833481.1

26. Cobalt (Co+2) ABC transporter (periplasm)
   ATP [cytosol] + Co2+ [cytosol] + H2O [cytosol] => ADP [cytosol] + H+ [cytosol] + Phosphate [cytosol] + Co2+ [periplasm]
   Genes: WP_035925943.1

27. Cobalt transport in via permease (no H+)
   Co2+ [periplasm] => Co2+ [cytosol]
   Genes: WP_035927447.1

28. Cobalt (Co+2) transport out via proton antiport (periplasm)
   Co2+ [cytosol] + H+ [periplasm] => H+ [cytosol] + Co2+ [periplasm]
   Genes: WP_017833481.1

29. Copper (Cu+2) ABC transporter (periplasm), EC 3.6.3.4
   ATP [cytosol] + Cu2+ [cytosol] + H2O [cytosol] => ADP [cytosol] + H+ [cytosol] + Phosphate [cytosol] + Cu2+ [periplasm]
   Genes: WP_035925943.1

30. Copper transport in via permease (no H+)
   Cu2+ [periplasm] => Cu2+ [cytosol]
   Genes: WP_035927447.1

31. Potassium transport in via proton symport (periplasm)
   H+ [periplasm] + Potassium [periplasm] => H+ [cytosol] + Potassium [cytosol]
   Genes: E2R59_RS07400

32. Potassium transport out via proton antiport (periplasm)
   Potassium [cytosol] + H+ [periplasm] => H+ [cytosol] + Potassium [periplasm]
   Genes: WP_035927430.1 or WP_052133010.1

33. Manganese (Mn+2) transport out via proton antiport (periplasm)
   Mn2+ [cytosol] + H+ [periplasm] => H+ [cytosol] + Mn2+ [periplasm]
   Genes: WP_017833481.1

34. Manganese transport in via permease (no H+)
   Mn2+ [periplasm] => Mn2+ [cytosol]
   Genes: WP_035927447.1

35. Manganese Mn2 transport via ABC system periplasm, EC 3.6.3.35
   ATP [cytosol] + H2O [cytosol] + Mn2+ [periplasm] => ADP [cytosol] + H+ [cytosol] + Mn2+ [cytosol] + Phosphate [cytosol]
   Genes: WP_017834289.1 and WP_035924144.1 and WP_035924571.1

36. Zinc (Zn+2) ABC transporter, efflux (periplasm), EC 3.6.3.5
   ATP [cytosol] + H2O [cytosol] + Zinc [cytosol] => ADP [cytosol] + H+ [cytosol] + Phosphate [cytosol] + Zinc [periplasm]
   Genes: WP_035925943.1

37. Zinc transport in via permease (no H+)
   Zinc [periplasm] => Zinc [cytosol]
   Genes: WP_035927447.1

38. Zinc (Zn+2) transport out via proton antiport (periplasm)
   Zinc [cytosol] + H+ [periplasm] => H+ [cytosol] + Zinc [periplasm]
   Genes: WP_017833481.1

39. Zinc (Zn+2) transport via ABC system (periplasm), EC 3.6.3.5
   ATP [cytosol] + H2O [cytosol] + Zinc [periplasm] => ADP [cytosol] + H+ [cytosol] + Phosphate [cytosol] + Zinc [cytosol]
   Genes: WP_017834289.1 and WP_035924144.1 and WP_035924571.1

Genes: WP_035924927.1, WP_035925943.1, WP_017833481.1, WP_035927447.1, WP_035929484.1, WP_035924383.1, WP_052132773.1, WP_081994216.1, WP_017834696.1, WP_017834697.1, WP_035923388.1, WP_052132702.1, WP_052133075.1, E2R59_RS07400, WP_035927430.1, WP_052133010.1, WP_035927165.1, WP_017834289.1, WP_035924144.1, WP_035924571.1, WP_035925552.1, WP_035925557.1, WP_035925789.1, WP_035926070.1

Subsystem: Inorganic Ion Transport and Metabolism